A KEGG organism pathway
Organism: Microcaecilia unicolor (Eukaryotes > Animals > Amphibians > Gymnophiona)
Derived from the reference map by orthology, which does not show that the pathway is active here.

## Interactions and regulation (reference wiring, genes placed by orthology)
Key: -> activation, -| inhibition, => induced expression, =| repressed expression, --- binding, -+- dissociation, ..> indirect effect, -/- lost interaction, ... state change.
115474896 [CSNK1E]/115474908 [CSNK1E] phosphorylates PER2
PER2 -> the complex of 115474896 [CSNK1E]/115474908 [CSNK1E] + PER2
the complex of 115474896 [CSNK1E]/115474908 [CSNK1E] + PER2 ... the complex of 115474896 [CSNK1E]/115474908 [CSNK1E] + PER2
the complex of 115474896 [CSNK1E]/115474908 [CSNK1E] + PER2 ... the complex of 115474896 [CSNK1E]/115474908 [CSNK1E] + PER2
the complex of 115474896 [CSNK1E]/115474908 [CSNK1E] + PER2 -| the complex of BMAL1 + CLOCK
the complex of BMAL1 + CLOCK => PER2; HLF
HLF => CLOCK; BMAL1
the complex of LSM12 + ATXN2L/ATXN2 -> PER2 (indirect effect)

## Genes
CLOCK (115462190): LOW QUALITY PROTEIN: circadian locomoter output cycles protein kaput [K02223; EC 2.3.1.48]
BMAL1 (115468869): aryl hydrocarbon receptor nuclear translocator-like protein 1 [K02296]
PER2 (115478344): period circadian protein homolog 2 [K02633]
GSK3B (115470652): LOW QUALITY PROTEIN: glycogen synthase kinase-3 beta [K03083; EC 2.7.11.26]
115474896: casein kinase I [K08960; EC 2.7.11.1]
115474908: casein kinase I [K08960; EC 2.7.11.1]
HLF (115472224): hepatic leukemia factor [K09057]
ATXN2L (115473973): ataxin-2 [K23625]
ATXN2 (115479425): ataxin-2 [K23625]
LSM12 (115481658): protein LSM12 [K23643]

Name of this pathway: Circadian rhythm - fly - Microcaecilia unicolor
KEGG pathway muo04711
Class: Organismal Systems > Environmental adaptation
